# Methane metabolism - Borrelia lusitaniae
KEGG pathway blus00680
Organism: Borrelia lusitaniae (Prokaryotes > Bacteria > Spirochaetota > Borreliella)
Genes are placed on KEGG's reference pathway by orthology. The organism may not use every step.
Class: Metabolism > Energy metabolism

[Formaldehyde assimilation, ribulose monophosphate pathway (module M00345, partly present)]
Step 1: D-Ribulose 5-phosphate + Formaldehyde => D-arabino-Hex-3-ulose 6-phosphate. Reaction R05338. No gene is listed for this step.
Step 2: D-arabino-Hex-3-ulose 6-phosphate => D-Fructose 6-phosphate. Reaction R05339. No gene is listed for this step.
Step 3: D-Fructose 6-phosphate => D-Fructose 1,6-bisphosphate. ATP + D-Fructose 6-phosphate <=> ADP + D-Fructose 1,6-bisphosphate (R00756, EC 2.7.1.11). Catalysed by 6-phosphofructokinase 1: QIA24_04370.
Step 4: D-Fructose 1,6-bisphosphate <=> D-Glyceraldehyde 3-phosphate. D-Fructose 1,6-bisphosphate <=> Glycerone phosphate + D-Glyceraldehyde 3-phosphate (R01068, EC 4.1.2.13). Catalysed by fructose-bisphosphate aldolase, class II: fbaA (QIA24_02910).

[Further reactions]
* Glycine => L-Serine. 5,10-Methylenetetrahydrofolate + Glycine + H2O <=> Tetrahydrofolate + L-Serine (R00945, EC 2.1.2.1). Catalysed by glycine hydroxymethyltransferase: glyA (QIA24_03700).
* 2-Phospho-D-glycerate <=> Phosphoenolpyruvate. 2-Phospho-D-glycerate <=> Phosphoenolpyruvate + H2O (R00658, EC 4.2.1.11). Catalysed by enolase 1/2/3: eno (QIA24_02360).
* Acetate <=> Acetyl phosphate. ATP + Acetate <=> ADP + Acetyl phosphate (R00315, EC 2.7.2.1). Catalysed by acetate kinase: QIA24_03830.
* Acetyl phosphate <=> Acetyl-CoA. Acetyl-CoA + Orthophosphate <=> CoA + Acetyl phosphate (R00230, EC 2.3.1.8). Catalysed by phosphate acetyltransferase: pta (QIA24_03640).
* L-Serine => 5,10-Methylenetetrahydromethanopterin. L-Serine + 5,6,7,8-Tetrahydromethanopterin <=> 5,10-Methylenetetrahydromethanopterin + Glycine + H2O (R09099, EC 2.1.2.1). Catalysed by glycine hydroxymethyltransferase: glyA.
* 2-Phospho-D-glycerate <=> 3-Phospho-D-glycerate (R01518, EC 5.4.2.11). Catalysed by 2,3-bisphosphoglycerate-dependent phosphoglycerate mutase: gpmA (QIA24_04020).
